Organism: Mycolicibacterium aurum. Proteins placed by automatic annotation (unreviewed entries).

Sub-pathway: chorismate from D-erythrose 4-phosphate and phosphoenolpyruvate
Step 1 of 7: 3-deoxy-7-phosphoheptulonate synthase (EC 2.5.1.54). Genes: aroG_1 (NCTC10437_01217, A0A3S5EJ08), aroG_2 (NCTC10437_03427, A0A448IUY4)
  D-erythrose 4-phosphate + phosphoenolpyruvate + H2O = 7-phospho-2-dehydro-3-deoxy-D-arabino-heptonate + phosphate [RHEA:14717]
Step 2 of 7: 3-dehydroquinate synthase (EC 4.2.3.4). Genes: aroB_1 (NCTC10437_02491, A0A3S4S217)
  7-phospho-2-dehydro-3-deoxy-D-arabino-heptonate = 3-dehydroquinate + phosphate [RHEA:21968]
Step 3 of 7: 3-dehydroquinate dehydratase (EC 4.2.1.10). Genes: aroQ (NCTC10437_01490, A0A3S4VJ22)
  3-dehydroquinate = 3-dehydroshikimate + H2O [RHEA:21096]
Step 4 of 7: shikimate dehydrogenase (NADP(+)) (EC 1.1.1.25). Genes: aroE (NCTC10437_02486, A0A448IPV4)
  shikimate + NADP(+) = 3-dehydroshikimate + NADPH + H(+) [RHEA:17737]
Step 5 of 7: shikimate kinase (EC 2.7.1.71). Genes: aroK (NCTC10437_02490, A0A3S4TA66)
  shikimate + ATP = 3-phosphoshikimate + ADP + H(+) [RHEA:13121]
Step 6 of 7: 3-phosphoshikimate 1-carboxyvinyltransferase (EC 2.5.1.19). Genes: aroA (NCTC10437_01475, A0A3S4RP41)
  3-phosphoshikimate + phosphoenolpyruvate = 5-O-(1-carboxyvinyl)-3-phosphoshikimate + phosphate [RHEA:21256]
Step 7 of 7: chorismate synthase (EC 4.2.3.5). Genes: aroC (NCTC10437_02489, A0A448IPX1)
  5-O-(1-carboxyvinyl)-3-phosphoshikimate = chorismate + phosphate [RHEA:21020]

Pathway: chorismate biosynthesis (metabolic intermediate biosynthesis) in Mycolicibacterium aurum.
